AMP biosynthesis via salvage pathway in Paenibacillus prosopidis

Class: Purine metabolism. Proteins placed by automatic annotation (unreviewed entries).

Sub-pathway: AMP from ADP
Step 1 of 1: adenylate kinase (EC 2.7.4.3). Genes: adk (DFP97_12563, A0A368VL26)
  AMP + ATP = 2 ADP [RHEA:12973]

Sub-pathway: AMP from adenine
Step 1 of 1: adenine phosphoribosyltransferase (EC 2.4.2.7). Genes: apt (DFP97_11511, A0A368VM40)
  AMP + diphosphate = 5-phospho-alpha-D-ribose 1-diphosphate + adenine [RHEA:16609]
